Pathway: Biotin metabolism - Nothobranchius furzeri (turquoise killifish)
KEGG pathway nfu00780
Organism: Nothobranchius furzeri (turquoise killifish) (Eukaryotes > Animals > Fishes > other Teleostei)
The steps and any description are KEGG's general ones. This genome's genes are matched to them by orthology.
Class: Metabolism > Metabolism of cofactors and vitamins

Biotin (vitamin H or vitamin B7) is the essential cofactor of biotin-dependent carboxylases, such as pyruvate carboxylase and acetyl-CoA carboxylase. Mammals cannot synthesize biotin, while in bacteria, fungi, and plants it is synthesized from pimelate thioester through different pathways. In E. coli and many organisms, pimelate thioester is derived from malonyl-ACP. The pathway starts with the methylation to malonyl-ACP methyl ester, followed by the fatty acid chain elongation cycle to form pimeloyl-ACP methyl ester, which is then demethylated to form pimeloyl-ACP. Pimeloyl-ACP is converted to biotin through the final four steps in the biotin bicyclic ring assembly, which are conserved among biotin-producing organisms. In B. subtilis, biotin is derived from pimeloyl-ACP formed by oxidative cleavage of long-chain acyl-ACPs. Some bacteria synthesize biotin from pimeloyl-CoA derived from pimelate. Biotin is covalently attached to biotin-dependent carboxylase by biotin protein ligase, also known as holocarboxylase synthase in mammals, to form an active holocarboxylase. After degradation of the biotinylated carboxylase into biocytin, it is further degraded by biotinidase to release free biotin, which is recycled in holocarboxylase synthesis. Biotin is catabolized by beta-oxidation of the valeric acid side chain or oxidation of sulfur in the heterocyclic ring.

Reactions:
* Malonyl-[acp] methyl ester => 3-Ketoglutaryl-[acp] methyl ester. Malonyl-[acp] methyl ester + Malonyl-[acyl-carrier protein] <=> 3-Ketoglutaryl-[acp] methyl ester + CO2 + Acyl-carrier protein (R10115, EC 2.3.1.179). Catalysed by 3-oxoacyl-[acyl-carrier-protein] synthase II: oxsm (107383242).
* Glutaryl-[acp] methyl ester => 3-Ketopimeloyl-[acp] methyl ester. Glutaryl-[acp] methyl ester + Malonyl-[acyl-carrier protein] <=> 3-Ketopimeloyl-[acp] methyl ester + CO2 + Acyl-carrier protein (R10119, EC 2.3.1.179). Catalysed by 3-oxoacyl-[acyl-carrier-protein] synthase II: oxsm.
* Biotin => Biotinyl-5'-AMP. ATP + Biotin <=> Diphosphate + Biotinyl-5'-AMP (R01074, EC 6.3.4.10, 6.3.4.11, 6.3.4.15, 6.3.4.9). Catalysed by biotin---protein ligase: hlcs (107386340).
* Biotinyl-5'-AMP => Holo-[carboxylase]. Biotinyl-5'-AMP + Apo-[carboxylase] <=> AMP + Holo-[carboxylase] (R05145, EC 6.3.4.10, 6.3.4.11, 6.3.4.15, 6.3.4.9). Catalysed by biotin---protein ligase: hlcs.
* Biocytin => L-Lysine + Biotin. Biocytin + H2O <=> Biotin + L-Lysine (R01077, EC 3.5.1.12). Catalysed by biotinidase: btd (107383317).
